# Oxidative phosphorylation - Wielerella bovis
KEGG pathway wbo00190
Organism: Wielerella bovis (Prokaryotes > Bacteria > Betaproteobacteria > Wielerella)
Derived from the reference map by orthology, which does not show that the pathway is active here.
Class: Metabolism > Energy metabolism

[Reactions]
* Ubiquinone + NADH + H+ => Ubiquinol + NAD+. Ubiquinone + NADH + H+ + 4 H+ <=> Ubiquinol + NAD+ + 4 H+ (R11945, EC 7.1.1.2). Catalysed by NADH-quinone oxidoreductase subunit A: MIS45_01445; NADH-quinone oxidoreductase subunit B: MIS45_01450; NADH-quinone oxidoreductase subunit C: MIS45_01460; NADH-quinone oxidoreductase subunit D: nuoD (MIS45_01465); NADH-quinone oxidoreductase subunit E: nuoE (MIS45_01490); NADH-quinone oxidoreductase subunit F: nuoF (MIS45_01500), MIS45_02905; NADH-quinone oxidoreductase subunit G: nuoG (MIS45_01515); NADH-quinone oxidoreductase subunit H: nuoH (MIS45_01520); NADH-quinone oxidoreductase subunit I: nuoI (MIS45_01530); NADH-quinone oxidoreductase subunit J: MIS45_01535; NADH-quinone oxidoreductase subunit K: nuoK (MIS45_01540); NADH-quinone oxidoreductase subunit L: nuoL (MIS45_01545); NADH-quinone oxidoreductase subunit M: MIS45_01560; NADH-quinone oxidoreductase subunit N: nuoN (MIS45_01565).

[Other genes on the map]
* petA (MIS45_02645): ubiquinol-cytochrome c reductase iron-sulfur subunit [K00411; EC 7.1.1.8]
* MIS45_02650: cytochrome bc complex cytochrome b subunit [K00412]
* MIS45_02655: cytochrome c1 [K00413]
* ccoN (MIS45_03105): cytochrome-c oxidase, cbb3-type subunit I [K00404; EC 7.1.1.9]
* ccoO (MIS45_03100): cytochrome-c oxidase, cbb3-type subunit II [K00405]
* MIS45_03095: CcoQ/FixQ family Cbb3-type cytochrome c oxidase assembly chaperone [K00407]
* ccoP (MIS45_03090): cytochrome-c oxidase, cbb3-type subunit III [K00406]
* atpA (MIS45_02250): F0F1 ATP synthase subunit alpha [K02111; EC 7.1.2.2, 7.2.2.1]
* atpD (MIS45_02260): F0F1 ATP synthase subunit beta [K02112; EC 7.1.2.2, 7.2.2.1]
* atpG (MIS45_02255): F0F1 ATP synthase subunit gamma [K02115]
* MIS45_02245: F0F1 ATP synthase subunit delta [K02113]
* MIS45_02265: F0F1 ATP synthase subunit epsilon [K02114]
* atpB (MIS45_02230): F0F1 ATP synthase subunit A [K02108]
* MIS45_02240: F0F1 ATP synthase subunit B [K02109]
* atpE (MIS45_02235): F0F1 ATP synthase subunit C [K02110]
* MIS45_02935: inorganic diphosphatase [K01507; EC 3.6.1.1]
* ppk1 (MIS45_08845): polyphosphate kinase 1 [K00937; EC 2.7.4.1]

[Modules complete in this genome]
* Cytochrome c oxidase, cbb3-type (M00156)
* NADH:quinone oxidoreductase, prokaryotes (M00144)
* Cytochrome bc1 complex respiratory unit (M00151)
* F-type ATPase, prokaryotes and chloroplasts (M00157)
